Pathway: Autoimmune thyroid disease - Manis javanica (Malayan pangolin)
KEGG pathway mjv05320
Organism: Manis javanica (Malayan pangolin) (Eukaryotes > Animals > Mammals > Pholidota)
Derived from the reference map by orthology, which does not show that the pathway is active here.
Class: Human Diseases > Immune disease

Interactions and regulation (reference wiring, genes placed by orthology)
  CD80/CD86 activates CD28.
  108384187 [MHC2] group (108384187 [MHC2], 108384189 [MHC2], 108384190 [MHC2], 108396370 [MHC2], 108396399 [MHC2], 108396410 [MHC2], 108401011 [MHC2], 108410362 [MHC2], 108410363 [MHC2]) activates 108400760 [TRBV].
  108388563 [MHC1] group (108388563 [MHC1], 108390694 [MHC1], 108391347 [MHC1], 108391351 [MHC1], 108399725 [MHC1]) activates 108400760 [TRBV].
  CD40LG activates CD40.
  CD86 activates CD28.

Genes
  TPO (108410043): thyroid peroxidase [K00431; EC 1.11.1.8]
  108392608: granzyme B-like [K01353; EC 3.4.21.79]
  CD40 (108392900): tumor necrosis factor receptor superfamily member 5 isoform X3 [K03160]
  CD40LG (108410086): CD40 ligand [K03161]
  TSHR (108384765): thyrotropin receptor [K04249]
  140850717: thyrotropin receptor [K04249]
  FASLG (108401438): tumor necrosis factor ligand superfamily member 6 [K04389]
  TSHB (108398053): thyrotropin subunit beta [K05251]
  CD80 (108392246): T-lymphocyte activation antigen CD80 isoform X3 [K05412]
  CD86 (108407381): T-lymphocyte activation antigen CD86 isoform X1 [K05413]
  108388277: interferon alpha-1/13-like [K05414]
  108397409: interferon alpha-2-like [K05414]
  IL5 (108404046): interleukin-5 isoform X1 [K05428]
  IL2 (108383567): interleukin-2 [K05429]
  IL4 (108390065): interleukin-4 [K05430]
  IL10 (108403017): interleukin-10 isoform X1 [K05443]
  CD28 (108408617): T-cell-specific surface glycoprotein CD28 [K06470]
  CTLA4 (108408619): cytotoxic T-lymphocyte protein 4 isoform X1 [K06538]
  118970684: cytotoxic T-lymphocyte protein 4 [K06538]
  108388563: class I histocompatibility antigen, Gogo-B*0201 alpha chain-like isoform X1 [K06751]
  108390694: H-2 class I histocompatibility antigen, Q10 alpha chain-like isoform X1 [K06751]
  108391347: MHC class I antigen [K06751]
  108391351: patr class I histocompatibility antigen, A-126 alpha chain-like isoform X2 [K06751]
  108399725: HLA class I histocompatibility antigen, alpha chain G-like [K06751]
  108384187: boLa class II histocompatibility antigen, DQB*0101 beta chain-like [K06752]
  108384189: HLA class II histocompatibility antigen, DQ alpha 2 chain-like [K06752]
  108384190: LOW QUALITY PROTEIN: HLA class II histocompatibility antigen, DO beta chain [K06752]
  108396370: HLA class II histocompatibility antigen, DO alpha chain [K06752]
  108396399: HLA class II histocompatibility antigen, DM alpha chain isoform X1 [K06752]
  108396410: HLA class II histocompatibility antigen, DM beta chain isoform X1 [K06752]
  108401011: HLA class II histocompatibility antigen, DO beta chain-like isoform X1 [K06752]
  108410362: DLA class II histocompatibility antigen, DR-1 beta chain-like [K06752]
  108410363: HLA class II histocompatibility antigen, DR alpha chain [K06752]
  PRF1 (108398002): perforin-1 isoform X2 [K07818]
  CGA (108405582): glycoprotein hormones alpha chain isoform X2 [K08522]
  108400760: T-cell receptor beta chain V region [K10785]
  TG (108390447): thyroglobulin [K10809]
